IMP biosynthesis via de novo pathway in Babesia microti strain RI

Class: Purine metabolism. Proteins placed by automatic annotation (unreviewed entries).

Sub-pathway: 5-amino-1-(5-phospho-D-ribosyl)imidazole-4-carboxamide from 5-amino-1-(5-phospho-D-ribosyl)imidazole-4-carboxylate
Step 2 of 2: adenylosuccinate lyase (EC 4.3.2.2). Genes: BMR1_02g02640 (I7I8U2)
  N(6)-(1,2-dicarboxyethyl)-AMP = fumarate + AMP [RHEA:16853]
  (2S)-2-[5-amino-1-(5-phospho-beta-D-ribosyl)imidazole-4-carboxamido]succinate = 5-amino-1-(5-phospho-beta-D-ribosyl)imidazole-4-carboxamide + fumarate [RHEA:23920]
